EMBL GEMs Andreprevotia lacus DSM 23236: Glycine and Serine Metabolism
Organism: Andreprevotia lacus DSM 23236
10 reactions and 10 genes.
The model file names no subsystems; reactions are grouped by the subsystem or pathway that their identifiers have in BiGG, VMH, KEGG or MetaCyc, so a group may be only a fragment of its pathway.

1. Alanine glyoxylate aminotransferase  irreversible, EC 2.6.1.44
   L-Alanine + Glyoxylate ⇌ Glycine + Pyruvate  (cytosol)
   Genes: WP_084090955.1

2. Glycine hydroxymethyltransferase, reversible, EC 2.1.2.1
   L-Serine + 5,6,7,8-Tetrahydrofolate ⇌ Glycine + H2O + 5,10-Methylenetetrahydrofolate  (cytosol)
   Genes: WP_084090830.1

3. Glycine C-acetyltransferase, EC 2.3.1.37
   Acetyl-CoA + Glycine ⇌ L-2-Amino-3-oxobutanoate + CoA  (cytosol)

4. D-serine dehydrogenase
   NADP+ + D-Serine ⇌ 2-Aminomalonate semialdehyde + H+ + NADPH  (cytosol)
   Genes: WP_084091940.1

5. L-serine dehydrogenase, EC 1.1.1.276
   NADP+ + L-Serine ⇌ 2-Aminomalonate semialdehyde + H+ + NADPH  (cytosol)
   Genes: WP_084091940.1

6. Glycerate kinase, EC 2.7.1.31
   ATP + (R)-Glycerate → D-Glycerate 2-phosphate + ADP + H+  (cytosol)
   Genes: WP_084090168.1

7. Phosphoglycerate dehydrogenase, EC 1.1.1.95
   3-Phospho-D-glycerate + NAD+ → 3-Phosphohydroxypyruvate + H+ + NADH  (cytosol)

8. Phosphoserine transaminase, EC 2.6.1.52
   3-Phosphohydroxypyruvate + L-Glutamate → 2-Oxoglutarate + O-Phospho-L-serine  (cytosol)
   Genes: WP_084089281.1 or WP_084092405.1

9. Phosphoserine phosphatase (L-serine), EC 3.1.3.3
   H2O + O-Phospho-L-serine → Phosphate + L-Serine  (cytosol)
   Genes: WP_084090649.1 or WP_084092053.1

10. L-serine deaminase, EC 4.3.1.19
   L-Serine → Ammonium + Pyruvate  (cytosol)
   Genes: WP_084089826.1 or WP_084091861.1

Genes: WP_084090955.1, WP_084091940.1, WP_084090830.1, WP_084090168.1, WP_084089281.1, WP_084092405.1, WP_084090649.1, WP_084092053.1, WP_084089826.1, WP_084091861.1